A KEGG organism pathway
Organism: Corynebacterium massiliense (Prokaryotes > Bacteria > Actinomycetota > Corynebacterium)
Genes are placed on KEGG's reference pathway by orthology. The organism may not use every step.

## Reactions
* N-Acylsphingosine => Sphingosine. N-Acylsphingosine + H2O <=> Fatty acid + Sphingosine (R01494, EC 3.5.1.23). Catalysed by neutral ceramidase: CMASS_07440.
* Dihydroceramide => Sphinganine. Dihydroceramide + H2O <=> Fatty acid + Sphinganine (R06518, EC 3.5.1.23). Catalysed by neutral ceramidase: CMASS_07440.
* Phytoceramide => Phytosphingosine. Phytoceramide + H2O <=> Fatty acid + Phytosphingosine (R06528, EC 3.5.1.23). Catalysed by neutral ceramidase: CMASS_07440.

The pathway described above: Sphingolipid metabolism - Corynebacterium massiliense
KEGG pathway cmas00600
Class: Metabolism > Lipid metabolism
